Path2Models BMID000000140990: Pentose phosphate pathway
Organism: Rickettsia philipii (strain 364D)
2 reactions and 2 genes.
The model assigns no subsystems; reactions are grouped by the KEGG pathway of their KEGG reaction, so a group may be only a fragment of its pathway. Arrows are two-way because the pipeline did not curate directions.

- H(+) + AMP + 5-phosphoribosyl diphosphate <=> ATP + D-ribose 5-phosphate in the intracellular. ATP:D-ribose-5-phosphate diphosphotransferase (EC 2.7.6.1), encoded by RSA_00680. KEGG R01049.
- D-ribulose 5-phosphate(2-) <=> D-ribose 5-phosphate in the intracellular. D-ribose-5-phosphate aldose-ketose-isomerase (EC 5.3.1.20, 5.3.1.6), encoded by RSA_02220. KEGG R01056.

Genes: RSA_00680, RSA_02220